RNA processing > organelle machinery > RNA modification > A-to-I RNA editing
Eragrostis curvula, MapMan bin assignment (PLAZA 5.0)

Identifier: 16.11.3.4
Parent bin: RNA processing > organelle machinery > RNA modification
Child terms with annotated genes: RNA processing > organelle machinery > RNA modification > A-to-I RNA editing > chloroplast-tRNA adenosine deaminase (2)

RNA processing > organelle machinery > RNA modification > A-to-I RNA editing > chloroplast-tRNA adenosine deaminase (2):
EJB05_44857, EJB05_44864
